EMBL GEMs Leifsonia rubra CMS 76R: PHAs Metabolism
Organism: Leifsonia rubra CMS 76R
6 reactions and 1 gene.
The model file names no subsystems; reactions are grouped by the subsystem or pathway that their identifiers have in BiGG, VMH, KEGG or MetaCyc, so a group may be only a fragment of its pathway.

1. 3 Hydroxyacyl ACPCoA Transacylase (3HAACOAT120)
   (R)-3-Hydroxydodecanoyl-[acyl-carrier protein] + Coenzyme A <-> Acyl carrier protein + (R)-3-Hydroxydodecanoyl-CoA  (cytosol)

2. 3 Hydroxyacyl ACPCoA Transacylase (3HAACOAT140)
   (R)-3-Hydroxytetradecanoyl-[acyl-carrier protein] + Coenzyme A <-> Acyl carrier protein + (R)-3-hydroxytetradecanoyl-coa  (cytosol)

3. 3 Hydroxyacyl ACPCoA Transacylase (3HAACOAT80)
   (R)-3-Hydroxyoctanoyl-[acyl-carrier protein] + Coenzyme A <-> Acyl carrier protein + (R)-Hydroxyoctanoyl-CoA  (cytosol)

4. 3R  3 Hydroxyacyl CoANADP oxidoreductase (RHACOAR80), EC 1.1.1.36
   3-Oxooctanoyl-CoA + H+ + Nicotinamide adenine dinucleotide phosphate - reduced <-> Nicotinamide adenine dinucleotide phosphate + (R)-Hydroxyoctanoyl-CoA  (cytosol)
   Genes: WP_035897366.1

5. 3R  3 Hydroxyacyl CoANADP oxidoreductase (RHACOAR140), EC 1.1.1.36
   3-Oxotetradecanoyl-CoA + H+ + Nicotinamide adenine dinucleotide phosphate - reduced <-> Nicotinamide adenine dinucleotide phosphate + (R)-3-hydroxytetradecanoyl-coa  (cytosol)
   Genes: WP_035897366.1

6. R  Hydroxyacyl CoANADP oxidoreductase (RHACOAR120)
   3-Oxododecanoyl-CoA + H+ + Nicotinamide adenine dinucleotide phosphate - reduced <-> Nicotinamide adenine dinucleotide phosphate + (R)-3-Hydroxydodecanoyl-CoA  (cytosol)
   Genes: WP_035897366.1